# Mt1
Organism: Rattus norvegicus (translated from human by orthology)
Identifier: P02803
Protein name: Metallothionein-1

Regulation collected from pathway and interaction resources:
1. Prkd1 (Serine/threonine-protein kinase D1) acts on Mt1 [HPRD, Lit-BM-17, PhosphoPoint, SPIKE; PMID 14550308, 17145710]
2. A0A0G2JSI8 activates Mt1 [SPIKE; PMID 17721441]
3. Signalling regulators without a cited paper, each activates Mt1: Fos, Jun, Sp1, Spp1 [Wang]
4. A6IS54 induces transcription of Mt1 [ExTRI, GEREDB, NTNU.Curated; PMID 10605938, 10952993, 11230134, 11444530, 11746217, 12417732, 12716893, 12764133, 14627804, 14998373, 15142038, 16615093, 16847313, 17363595, 18230604, 18337454, 21035574, 8026472, 8467794, 8824273, 9084098, 9582278]
5. A0A0G2JSI8 induces transcription of Mt1 [DoRothEA-A, DoRothEA-reviews, HTRIdb, IntAct, JASPAR, TFactS, DoRothEA confidence D; PMID 11191077, 17721441, 20610535]
6. Nfic induces transcription of Mt1 [ExTRI, NTNU.Curated; PMID 11444530, 12426140, 22228435]
7. Nr3c1 induces transcription of Mt1 [ENCODE-proximal, ExTRI, GEREDB, NTNU.Curated; PMID 19575421, 23508109, 9705897]
8. Fos (Protein c-Fos) induces transcription of Mt1 [ENCODE-proximal, ExTRI, NTNU.Curated, PAZAR, RegNetwork, TRED, DoRothEA confidence D; PMID 14627804, 9264325]
9. Nrf1 induces transcription of Mt1 [ExTRI, NTNU.Curated; PMID 18826952, 24462598]
10. A6HB98 induces transcription of Mt1 [ExTRI, NTNU.Curated, Pavlidis2021, TRRUST, DoRothEA confidence D; PMID 23994556]
11. B2DBE3 induces transcription of Mt1 [ExTRI, NTNU.Curated; PMID 23508109]
12. E2f2 induces transcription of Mt1 [HTRI, HTRIdb, DoRothEA confidence D; PMID 15735762]
13. E2f3 induces transcription of Mt1 [HTRI, HTRIdb, DoRothEA confidence D; PMID 15735762]
14. E2f4 induces transcription of Mt1 [HTRI, HTRIdb, PAZAR, DoRothEA confidence D; PMID 15735762]
15. E2f5 induces transcription of Mt1 [HTRI, HTRIdb, DoRothEA confidence D; PMID 15735762]
16. Foxf2 represses transcription of Mt1 [TRRUST, DoRothEA confidence D; PMID 19562724]
17. Rbpj induces transcription of Mt1 [TFactS; PMID 15979417]
18. Binding partners, no direction known: A6KQ84 [HPRD, SPIKE; PMID 15541360, 17145710]; A6KUL8 [Lit-BM-17, SPIKE; PMID 16778767]; Spink7 [HINT, HPRD, IntAct, Lit-BM-17, SPIKE; PMID 12646258, 12970870, 17145710]